Peptidoglycan biosynthesis in Candidatus Thermokryptus mobilis

Class: Cell wall biogenesis. Proteins placed by automatic annotation (unreviewed entries).

Member: D-alanine--D-alanine ligase (EC 6.3.2.4). Genes: ddl (JGI1_01558, A0A0S4N6Z4)
  2 D-alanine + ATP = D-alanyl-D-alanine + ADP + phosphate + H(+) [RHEA:11224]
Member: UDP-N-acetylmuramate dehydrogenase (EC 1.3.1.98). Genes: murB (JGI1_00676, A0A0S4MXL0)
  UDP-N-acetyl-alpha-D-muramate + NADP(+) = UDP-N-acetyl-3-O-(1-carboxyvinyl)-alpha-D-glucosamine + NADPH + H(+) [RHEA:12248]
Member: UDP-N-acetylmuramoyl-L-alanine--D-glutamate ligase (EC 6.3.2.9). Genes: murD (JGI1_00672, A0A0S4MW49)
  UDP-N-acetyl-alpha-D-muramoyl-L-alanine + D-glutamate + ATP = UDP-N-acetyl-alpha-D-muramoyl-L-alanyl-D-glutamate + ADP + phosphate + H(+) [RHEA:16429]
Member: UDP-N-acetylglucosamine 1-carboxyvinyltransferase (EC 2.5.1.7). Genes: murA (JGI1_00265, A0A0S4MR11)
  phosphoenolpyruvate + UDP-N-acetyl-alpha-D-glucosamine = UDP-N-acetyl-3-O-(1-carboxyvinyl)-alpha-D-glucosamine + phosphate [RHEA:18681]
Member: UDP-N-acetylmuramate--L-alanine ligase (EC 6.3.2.8). Genes: murC (JGI1_00675, A0A0S4MW16)
  UDP-N-acetyl-alpha-D-muramate + L-alanine + ATP = UDP-N-acetyl-alpha-D-muramoyl-L-alanine + ADP + phosphate + H(+) [RHEA:23372]
Member: UDP-N-acetylmuramoyl-L-alanyl-D-glutamate--2,6-diaminopimelate ligase (EC 6.3.2.13). Genes: murE (JGI1_00669, A0A0S4MXH4)
  UDP-N-acetyl-alpha-D-muramoyl-L-alanyl-D-glutamate + meso-2,6-diaminopimelate + ATP = UDP-N-acetyl-alpha-D-muramoyl-L-alanyl-gamma-D-glutamyl-meso-2,6-diaminopimelate + ADP + phosphate + H(+) [RHEA:23676]
Member: peptidoglycan glycosyltransferase (EC 2.4.99.28). Genes: mtgA (JGI1_00471, A0A0S4MTM9), rodA (JGI1_00965, A0A0S4N2C2)
  [GlcNAc-(1->4)-Mur2Ac(oyl-L-Ala-gamma-D-Glu-L-Lys-D-Ala-D-Ala)](n)-di-trans,octa-cis-undecaprenyl diphosphate + beta-D-GlcNAc-(1->4)-Mur2Ac(oyl-L-Ala-gamma-D-Glu-L-Lys-D-Ala-D-Ala)-di-trans,octa-cis-undecaprenyl diphosphate = [GlcNAc-(1->4)-Mur2Ac(oyl-L-Ala-gamma-D-Glu-L-Lys-D-Ala-D-Ala)](n+1)-di-trans,octa-cis-undecaprenyl diphosphate + di-trans,octa-cis-undecaprenyl diphosphate + H(+) [RHEA:23708]
Member: UDP-N-acetylmuramoyl-tripeptide--D-alanyl-D-alanine ligase (EC 6.3.2.10). Genes: murF (JGI1_00670, A0A0S4MYX1)
  D-alanyl-D-alanine + UDP-N-acetyl-alpha-D-muramoyl-L-alanyl-gamma-D-glutamyl-meso-2,6-diaminopimelate + ATP = UDP-N-acetyl-alpha-D-muramoyl-L-alanyl-gamma-D-glutamyl-meso-2,6-diaminopimeloyl-D-alanyl-D-alanine + ADP + phosphate + H(+) [RHEA:28374]
Member: phospho-N-acetylmuramoyl-pentapeptide-transferase (EC 2.7.8.13). Genes: mraY (JGI1_00671, A0A0S4MWN5)
  UDP-N-acetyl-alpha-D-muramoyl-L-alanyl-gamma-D-glutamyl-meso-2,6-diaminopimeloyl-D-alanyl-D-alanine + di-trans,octa-cis-undecaprenyl phosphate = di-trans,octa-cis-undecaprenyl diphospho-N-acetyl-alpha-D-muramoyl-L-alanyl-D-glutamyl-meso-2,6-diaminopimeloyl-D-alanyl-D-alanine + UMP [RHEA:28386]
Member: undecaprenyldiphospho-muramoylpentapeptide beta-N-acetylglucosaminyltransferase (EC 2.4.1.227). Genes: murG (JGI1_00674, A0A0S4MWC3)
  di-trans,octa-cis-undecaprenyl diphospho-N-acetyl-alpha-D-muramoyl-L-alanyl-D-glutamyl-meso-2,6-diaminopimeloyl-D-alanyl-D-alanine + UDP-N-acetyl-alpha-D-glucosamine = di-trans,octa-cis-undecaprenyl diphospho-[N-acetyl-alpha-D-glucosaminyl-(1->4)]-N-acetyl-alpha-D-muramoyl-L-alanyl-D-glutamyl-meso-2,6-diaminopimeloyl-D-alanyl-D-alanine + UDP + H(+) [RHEA:31227]
